Asparagine biosynthesis in Skermania piniformis DSM 43998

Genome GCF_019285775.1 (Actinomycetota); 1 of 2 orthologous groups present.

- AsnB, Asparagine synthetase B (glutamine-hydrolyzing) (COG0367; EC 6.3.5.4): KV203_RS06775 (WP_066468845.1, 645 aa)
Not found in this genome: AsnA (COG2502)
